Viral life cycle - HIV-1 - Rhodococcus globerulus
KEGG pathway rgo03250
Organism: Rhodococcus globerulus (Prokaryotes > Bacteria > Actinomycetota > Rhodococcus)
Derived from the reference map by orthology, which does not show that the pathway is active here.
Class: Genetic Information Processing > Information processing in viruses

[Genes]
  KYT97_19595: peptidylprolyl isomerase [K03767; EC 5.2.1.8]
